Pathway: Glycerolipid metabolism - Hippocampus comes (tiger tail seahorse)
KEGG pathway hcq00561
Organism: Hippocampus comes (tiger tail seahorse) (Eukaryotes > Animals > Fishes > other Teleostei)
The steps and any description are KEGG's general ones. This genome's genes are matched to them by orthology.
Class: Metabolism > Lipid metabolism

Triacylglycerol biosynthesis (module M00089, complete in this genome):
(1) sn-Glycerol 3-phosphate => 1-Acyl-sn-glycerol 3-phosphate. sn-Glycerol 3-phosphate + Acyl-CoA <=> 1-Acyl-sn-glycerol 3-phosphate + CoA (R00851, EC 2.3.1.15). Catalysed by glycerol-3-phosphate O-acyltransferase 1/2: gpam (109513354), gpat2 (109526573); glycerol-3-phosphate O-acyltransferase 3/4: gpat4 (109524999), agpat9l (109526966).
(2) 1-Acyl-sn-glycerol 3-phosphate => Phosphatidate. Phosphatidate + CoA <=> 1-Acyl-sn-glycerol 3-phosphate + Acyl-CoA (R02241, EC 2.3.1.51). Catalysed by lysophosphatidate acyltransferase: agpat2 (109525570); lysocardiolipin and lysophospholipid acyltransferase: lclat1 (109517319); lysophospholipid acyltransferase 1/2: mboat1 (109517655), mboat2a (109526103); lysophosphatidic acid acyltransferase / lysophosphatidylinositol acyltransferase: agpat4 (109516254), agpat3 (109523337); lysophosphatidiate acyltransferase: agpat5 (109516225).
(3) Phosphatidate => 1,2-Diacyl-sn-glycerol. Phosphatidate + H2O <=> 1,2-Diacyl-sn-glycerol + Orthophosphate (R02239, EC 3.1.3.4). Catalysed by phospholipid phosphatase: ppap2d (109510340), 109517454, 109520568, 109527461, 109527489, plpp1a (109527910), plpp3 (109532181), plpp2b (109532297); phosphatidate phosphatase LPIN: 109506903, lpin1b (109516733), 109522415, lpin1a (109528679), lpin2 (109531816); diacylglycerol diphosphate phosphatase / phosphatidate phosphatase: plpp4 (109523060), plpp5 (109527174).
(4) 1,2-Diacyl-sn-glycerol => Triacylglycerol. Triacylglycerol + CoA <=> 1,2-Diacyl-sn-glycerol + Acyl-CoA (R02251, EC 2.3.1.20). Catalysed by diacylglycerol O-acyltransferase 2: mogat3b (109512376), dgat2 (109531183).

Acylglycerol degradation (module M00098, complete in this genome):
(1) Triacylglycerol => 1,2-Diacyl-sn-glycerol. Triacylglycerol + H2O <=> 1,2-Diacyl-sn-glycerol + Fatty acid (R02250, EC 3.1.1.3). Catalysed by bile salt-stimulated lipase: 109521647, 109525147, cel.2 (109530059); pancreatic lipase-related protein 1: 109523027; hepatic triacylglycerol lipase: lipca (109525932); endothelial lipase: lipg (109525934).
(2) 1,2-Diacyl-sn-glycerol => 1-Acylglycerol. 1,2-Diacyl-sn-glycerol + H2O <=> 1-Acylglycerol + Fatty acid (R02687, EC 3.1.1.3). Catalysed by bile salt-stimulated lipase: 109521647, 109525147, cel.2; pancreatic lipase-related protein 1: 109523027; hepatic triacylglycerol lipase: lipca; endothelial lipase: lipg.
(3) 1-Acylglycerol => Glycerol. 1-Acylglycerol + H2O <=> Glycerol + Fatty acid (R01351, EC 3.1.1.23). Catalysed by acylglycerol lipase: mgll (109511783); abhydrolase domain-containing protein 16A: abhd16a (109531705).

Further reactions:
Glycerol => sn-Glycerol 3-phosphate. ATP + Glycerol <=> ADP + sn-Glycerol 3-phosphate (R00847, EC 2.7.1.30). Catalysed by glycerol kinase: gk (109528402), 109528955.
1-Acylglycerol => 1-Acyl-sn-glycerol 3-phosphate. ATP + 1-Acylglycerol <=> ADP + 1-Acyl-sn-glycerol 3-phosphate (R02757, EC 2.7.1.94). Catalysed by acylglycerol kinase: agk (109530511).
1-Acylglycerol => 1,2-Diacyl-sn-glycerol. Acyl-CoA + 1-Acylglycerol <=> CoA + 1,2-Diacyl-sn-glycerol (R03755, EC 2.3.1.22). Catalysed by DGAT1/2-independent enzyme synthesizing storage lipids: tmem68 (109515485).
1,2-Diacyl-sn-glycerol => Phosphatidate. ATP + 1,2-Diacyl-sn-glycerol <=> ADP + Phosphatidate (R02240, EC 2.7.1.107). Catalysed by diacylglycerol kinase (ATP): 109514491, dgkz (109514751), 109516573, dgkq (109516660).
Digalactosyl-diacylglycerol => 1,2-Diacyl-3-beta-D-galactosyl-sn-glycerol. Digalactosyl-diacylglycerol + H2O <=> 1,2-Diacyl-3-beta-D-galactosyl-sn-glycerol + D-Galactose (R04470, EC 3.2.1.22). Catalysed by alpha-galactosidase: gla (109515848).
Triacylglycerol => Fatty acid + 1,2-Diacyl-sn-glycerol. Glycerol + Fatty acid <=> Triacylglycerol (R01350, EC 3.1.1.34). Catalysed by lipoprotein lipase: lpl2a (109532054), lpla (109532313).
1-Acylglycerol => 1,2-Diacyl-sn-glycerol. 2,3-Dehydroacyl-CoA + 1-Acylglycerol <=> CoA + 1,2-Diacyl-sn-glycerol (R03756, EC 2.3.1.22). Catalysed by DGAT1/2-independent enzyme synthesizing storage lipids: tmem68.
Glycerone => Glycerone phosphate. ATP + Glycerone <=> ADP + Glycerone phosphate (R01011, EC 2.7.1.29). Catalysed by triose/dihydroxyacetone kinase / FAD-AMP lyase (cyclizing): tkfc (109506957).
Glycerol <=> D-Glyceraldehyde. Glycerol + NAD+ <=> D-Glyceraldehyde + NADH + H+ (R01036, EC 1.1.1.21). Catalysed by aldehyde reductase: akr1b1.2 (109523886).
D-Glyceraldehyde <=> D-Glycerate. D-Glyceraldehyde + NAD+ + H2O <=> D-Glycerate + NADH + H+ (R01752, EC 1.2.1.3). Catalysed by aldehyde dehydrogenase (NAD+): 109510584, aldh2 (109521879), aldh16a1 (109530027), aldh3a2b (109532035); aldehyde dehydrogenase family 9 member A1: aldh9a1a.1 (109516943), aldh9a1b (109521205); aldehyde dehydrogenase family 7 member A1: aldh7a1 (109522068).
D-Glycerate => 2-Phospho-D-glycerate. D-Glycerate + ATP <=> 2-Phospho-D-glycerate + ADP (R08572, EC 2.7.1.165). Catalysed by glycerate 2-kinase: glyctk (109529228).
Glycerol <=> D-Glyceraldehyde. Glycerol + NADP+ <=> D-Glyceraldehyde + NADPH + H+ (R01041, EC 1.1.1.2, 1.1.1.21). Catalysed by alcohol dehydrogenase (NADP+): akr1a1b (109506839), akr1a1a (109514126); aldehyde reductase: akr1b1.2.

Modules complete in this genome:
Acylglycerol degradation (M00098)
Triacylglycerol biosynthesis (M00089)
